# Carbon fixation in photosynthetic organisms - Collinsella aerofaciens
KEGG pathway caer00710
Organism: Collinsella aerofaciens (Prokaryotes > Bacteria > Actinomycetota > Collinsella)
Derived from the reference map by orthology, which does not show that the pathway is active here.
Class: Metabolism > Energy metabolism

[Reductive pentose phosphate cycle (Calvin cycle) (module M00165, partly present)]
(1) CO2 + D-Ribulose 1,5-bisphosphate => 3-Phospho-D-glycerate. Reaction R00024. No gene is listed for this step.
(2) 3-Phospho-D-glycerate => 3-Phospho-D-glyceroyl phosphate. ATP + 3-Phospho-D-glycerate <=> ADP + 3-Phospho-D-glyceroyl phosphate (R01512, EC 2.7.2.3). Catalysed by phosphoglycerate kinase: pgk (CSV91_00880).
(3) 3-Phospho-D-glyceroyl phosphate => D-Glyceraldehyde 3-phosphate. D-Glyceraldehyde 3-phosphate + Orthophosphate + NAD+ <=> 3-Phospho-D-glyceroyl phosphate + NADH + H+ (R01061, EC 1.2.1.12). Catalysed by glyceraldehyde 3-phosphate dehydrogenase (phosphorylating): gap (CSV91_00875).
(4) D-Glyceraldehyde 3-phosphate <=> Glycerone phosphate (R01015, EC 5.3.1.1). Catalysed by triosephosphate isomerase (TIM): CSV91_00885.
(5) D-Glyceraldehyde 3-phosphate + Glycerone phosphate => D-Fructose 1,6-bisphosphate. D-Fructose 1,6-bisphosphate <=> Glycerone phosphate + D-Glyceraldehyde 3-phosphate (R01068, EC 4.1.2.13). Catalysed by fructose-bisphosphate aldolase, class II: fba (CSV91_00720).
(6) D-Fructose 1,6-bisphosphate => D-Fructose 6-phosphate. D-Fructose 1,6-bisphosphate + H2O <=> D-Fructose 6-phosphate + Orthophosphate (R00762, EC 3.1.3.11). Catalysed by fructose-1,6-bisphosphatase III: CSV91_04305.
(7) D-Fructose 6-phosphate + D-Glyceraldehyde 3-phosphate <=> D-Erythrose 4-phosphate + D-Xylulose 5-phosphate (R01067, EC 2.2.1.1). Catalysed by transketolase: CSV91_04815, CSV91_04820, CSV91_08190, CSV91_08195.
(8) D-Erythrose 4-phosphate + Glycerone phosphate => Sedoheptulose 1,7-bisphosphate. Sedoheptulose 1,7-bisphosphate <=> Glycerone phosphate + D-Erythrose 4-phosphate (R01829, EC 4.1.2.13). Catalysed by fructose-bisphosphate aldolase, class II: fba.
(9) From the product of step 7: D-Erythrose 4-phosphate + D-Fructose 6-phosphate => Sedoheptulose 7-phosphate + D-Glyceraldehyde 3-phosphate. Sedoheptulose 7-phosphate + D-Glyceraldehyde 3-phosphate <=> D-Erythrose 4-phosphate + D-Fructose 6-phosphate (R08575, EC 2.2.1.2). Catalysed by transaldolase: CSV91_07130.
(10) From the product of step 8: Sedoheptulose 1,7-bisphosphate => Sedoheptulose 7-phosphate. Reaction R01845. No gene is listed for this step.
(11) Sedoheptulose 7-phosphate + D-Glyceraldehyde 3-phosphate <=> D-Ribose 5-phosphate + D-Xylulose 5-phosphate (R01641, EC 2.2.1.1). Catalysed by transketolase: CSV91_04815, CSV91_04820, CSV91_08190, CSV91_08195.
(12) D-Ribose 5-phosphate <=> D-Ribulose 5-phosphate (R01056, EC 5.3.1.6). Catalysed by ribose 5-phosphate isomerase B: rpiB (CSV91_01710).
(13) From the product of step 11: D-Xylulose 5-phosphate => D-Ribulose 5-phosphate. D-Ribulose 5-phosphate <=> D-Xylulose 5-phosphate (R01529, EC 5.1.3.1). Catalysed by ribulose-phosphate 3-epimerase: CSV91_03050.
(14) D-Ribulose 5-phosphate => D-Ribulose 1,5-bisphosphate. Reaction R01523. No gene is listed for this step.

[C4-dicarboxylic acid cycle, phosphoenolpyruvate carboxykinase type (module M00170, partly present)]
(1) Phosphoenolpyruvate => Oxaloacetate. Orthophosphate + Oxaloacetate <=> H2O + Phosphoenolpyruvate + CO2 (R00345, EC 4.1.1.31). Catalysed by phosphoenolpyruvate carboxylase: CSV91_09280.
(2) Oxaloacetate <=> L-Aspartate. Reaction R00355. No gene is listed for this step.
(3) L-Aspartate <=> Oxaloacetate. Reaction R00355. No gene is listed for this step.
(4) Oxaloacetate => Phosphoenolpyruvate. ATP + Oxaloacetate <=> ADP + Phosphoenolpyruvate + CO2 (R00341, EC 4.1.1.49). Catalysed by phosphoenolpyruvate carboxykinase (ATP): pckA (CSV91_04045).

[Further reactions]
  Pyruvate => Phosphoenolpyruvate. ATP + Pyruvate + Orthophosphate <=> AMP + Phosphoenolpyruvate + Diphosphate (R00206, EC 2.7.9.1). Catalysed by pyruvate, orthophosphate dikinase: CSV91_03495.
